Organism: Heliobacterium mobile. Proteins placed by automatic annotation (unreviewed entries).

Sub-pathway: cob(II)yrinate a,c-diamide from sirohydrochlorin (anaerobic route)
Step 6 of 10: cobalt-precorrin-5B (C(1))-methyltransferase (EC 2.1.1.195). Genes: cbiD (GJ688_14810, A0A6I3SNG4)
  Co-precorrin-5B + S-adenosyl-L-methionine = Co-precorrin-6A + S-adenosyl-L-homocysteine [RHEA:26285]
Step 10 of 10: cobyrinate a,c-diamide synthase (glutamine-hydrolyzing) (EC 6.3.5.11). Genes: cbiA (GJ688_14745, A0A6I3SNX7)
  cob(II)yrinate + 2 L-glutamine + 2 ATP + 2 H2O = cob(II)yrinate a,c diamide + 2 L-glutamate + 2 ADP + 2 phosphate + 2 H(+) [RHEA:26289]

Sub-pathway: adenosylcobalamin from cob(II)yrinate a,c-diamide
Step 5 of 7: adenosylcobinamide-phosphate guanylyltransferase (EC 2.7.7.62); adenosylcobinamide kinase (EC 2.7.1.156). Genes: cobU (GJ688_14760, Q8GDV1)
  adenosylcob(III)inamide phosphate + GTP + H(+) = adenosylcob(III)inamide-GDP + diphosphate [RHEA:22712]
  adenosylcob(III)inamide + GTP = adenosylcob(III)inamide phosphate + GDP + H(+) [RHEA:15765]
  adenosylcob(III)inamide + ATP = adenosylcob(III)inamide phosphate + ADP + H(+) [RHEA:15769]
Step 7 of 7: adenosylcobinamide-GDP ribazoletransferase (EC 2.7.8.26). Genes: cobS (GJ688_14730, Q8GDV0)
  alpha-ribazole + adenosylcob(III)inamide-GDP = adenosylcob(III)alamin + GMP + H(+) [RHEA:16049]
  alpha-ribazole 5'-phosphate + adenosylcob(III)inamide-GDP = adenosylcob(III)alamin 5'-phosphate + GMP + H(+) [RHEA:23560]

Not placed at a step:
Other members. Genes: cobQ (GJ688_14755, Q8GDV2), cobM (GJ688_14795, Q8GDX1), cbiN (GJ688_08325, A0A6I3SJA3), cbiM (GJ688_08330, A0A6I3SJM5), cobI (GJ688_09475, A0A6I3SL35), cobD (GJ688_14750, A0A6I3SML3), cobI (GJ688_14800, A0A6I3SMM3), cobJ (GJ688_14785, A0A6I3SMM9), cbiE (GJ688_14805, A0A6I3SMN7), cobK (GJ688_14780, A0A6I3SMU3), GJ688_14770 (A0A6I3SPQ0)

Pathway: adenosylcobalamin biosynthesis (cofactor biosynthesis) in Heliobacterium mobile.
